D-myo-inositol (1,3,4)-trisphosphate biosynthesis in Pelvetia canaliculata
Subsystem of phaeogem Pelvetia canaliculata, a genome-scale metabolic model of Pelvetia canaliculata. It holds 3 reactions and 13 genes.

- D-myo-inositol (1,4,5)-trisphosphate + ATP -> H+ + D-myo-inositol (1,3,4,5)-tetrakisphosphate + ADP in the cytosol. inositol-1,4,5-trisphosphate 3-kinase, encoded by (P_canaliculata_contig87_22537_1 and P_canaliculata_contig219_10769_1 and P_canaliculata_contig4958_17611_1) or (P_canaliculata_contig87_22537_1 and P_canaliculata_contig219_10769_1).
- D-myo-inositol (1,3,4,5)-tetrakisphosphate + H2O -> D-myo-inositol (1,4,5)-trisphosphate + phosphate in the cytosol. D-myo-Inositol 1,3,4,5-tetrakisphosphate 3-phosphohydrolase, encoded by (P_canaliculata_contig3382_14461_1) or (P_canaliculata_contig2864_13097_1) or (P_canaliculata_contig133_4255_1) or (P_canaliculata_contig5785_18860_1).
- D-myo-inositol (1,3,4,5)-tetrakisphosphate + H2O -> D-myo-inositol (1,3,4)-trisphosphate + phosphate in the cytosol. inositol-1,3,4,5-tetrakisphosphate 5-phosphatase, encoded by (P_canaliculata_contig42410_16297_1) or (P_canaliculata_contig6636_20051_1) or (P_canaliculata_contig6950_20412_1) or (P_canaliculata_contig1268_3488_1) or (P_canaliculata_contig11384_1772_1) or (P_canaliculata_contig14244_5454_1).

Genes: P_canaliculata_contig87_22537_1, P_canaliculata_contig219_10769_1, P_canaliculata_contig4958_17611_1, P_canaliculata_contig3382_14461_1, P_canaliculata_contig2864_13097_1, P_canaliculata_contig133_4255_1, P_canaliculata_contig5785_18860_1, P_canaliculata_contig42410_16297_1, P_canaliculata_contig6636_20051_1, P_canaliculata_contig6950_20412_1, P_canaliculata_contig1268_3488_1, P_canaliculata_contig11384_1772_1, P_canaliculata_contig14244_5454_1